# Toluene degradation - Zobellella denitrificans
KEGG pathway zdf00623
Organism: Zobellella denitrificans (Prokaryotes > Bacteria > other Gammaproteobacteria > Zobellella)
Genes are placed on KEGG's reference pathway by orthology. The organism may not use every step.
Class: Metabolism > Xenobiotics biodegradation and metabolism

## Reactions
* 4-Methylcatechol => 3-Methyl-cis,cis-hexadienedioate. 4-Methylcatechol + Oxygen <=> 3-Methyl-cis,cis-hexadienedioate (R05299, EC 1.13.11.1). Catalysed by catechol 1,2-dioxygenase: AN401_00185.
* 3-Methyl-cis,cis-hexadienedioate => 4-Methylmuconolactone. 4-Methylmuconolactone <=> 3-Methyl-cis,cis-hexadienedioate (R05300, EC 5.5.1.1). Catalysed by muconate cycloisomerase: AN401_00195.
* 3-Methyl-cis,cis-hexadienedioate <=> 3-Methylmuconolactone (R09229, EC 5.5.1.1). Catalysed by muconate cycloisomerase: AN401_00195.
